Phaeobacter inhibens M650

Carbohydrate-active enzymes of this genome, by CAZy family (locus or protein name [GenBank protein]).
Taxonomy ID: 221822
Lineage: cellular organisms; Bacteria; Pseudomonadati; Pseudomonadota; Alphaproteobacteria; Rhodobacterales; Roseobacteraceae; Phaeobacter
Glycoside Hydrolases (GH) in 23 proteins; GlycosylTransferases (GT) in 52 proteins; Carbohydrate Esterases (CE) in 4 proteins; Carbohydrate-Binding Modules (CBM) in 4 proteins

GH1 (1): K4K98_03750 [UWS08811.1]
GH3 (1): K4K98_05415 (NagZ) [UWS09125.1]
GH13 (1): K4K98_03775 [UWS08816.1]
GH16 (1): K4K98_19270 [UWS10019.1]
GH23 (4): K4K98_14200 [UWS09878.1]; K4K98_02965 [UWS08662.1]; K4K98_06910 [UWS09403.1]; K4K98_08780 [UWS09757.1]
GH24 (1): K4K98_08940 [UWS06403.1]
GH25 (1): K4K98_14710 [UWS07473.1]
GH36 (1): K4K98_03525 [UWS08770.1]
GH42 (1): K4K98_03495 [UWS08764.1]
GH102 (1): K4K98_17515 [UWS07993.1]
GH103 (5): K4K98_06095 [UWS09253.1]; K4K98_15835 [UWS07685.1]; K4K98_18900 [UWS09947.1]; K4K98_18960 [UWS09958.1]; K4K98_18130 [UWS08107.1]
GH108 (1): K4K98_08340 [UWS09674.1]
GH186 (1): K4K98_06000 [UWS09235.1]
GH188 (1): K4K98_06375 [UWS09307.1]
GHnc (2): K4K98_16585 [UWS07818.1]; K4K98_17760 [UWS09908.1]
GT1 (2): K4K98_02070 [UWS08493.1]; K4K98_02050 [UWS08489.1]
GT2 (16): K4K98_02420 [UWS08557.1]; K4K98_19235 [UWS10012.1]; K4K98_05995 (MdoH) [UWS09234.1]; K4K98_08085 [UWS09626.1]; K4K98_19255 [UWS10016.1]; K4K98_19395 [UWS10160.1]; K4K98_03205 [UWS08709.1]; K4K98_02580 [UWS08588.1]; K4K98_01030 [UWS08299.1]; K4K98_19260 [UWS10017.1]; K4K98_02555 [UWS08583.1]; K4K98_13685 [UWS07281.1]; K4K98_19230 [UWS10011.1]; K4K98_19365 [UWS10155.1]; K4K98_02530 [UWS08578.1]; K4K98_02575 [UWS08587.1]
GT4 (6): K4K98_02060 (fragment) [UWS08491.1]; K4K98_19455 [UWS10129.1]; K4K98_19360 [UWS10154.1]; K4K98_02525 [UWS08577.1]; K4K98_04910 [UWS09031.1]; K4K98_02065 [UWS08492.1]
GT11 (1): K4K98_16460 [UWS07795.1]
GT14 (2): K4K98_17880 [UWS08061.1]; K4K98_14485 [UWS07429.1]
GT19 (1): K4K98_07005 (LpxB) [UWS09422.1]
GT25 (1): K4K98_16435 [UWS07790.1]
GT26 (1): K4K98_02570 [UWS08586.1]
GT28 (1): K4K98_04630 [UWS08975.1]
GT30 (2): K4K98_04915 [UWS09032.1]; K4K98_16680 [UWS07837.1]
GT32+GTnc (1): K4K98_11165 [UWS06811.1]
GT41 (3): K4K98_07575 [UWS09530.1]; K4K98_15565 [UWS07633.1]; K4K98_08480 [UWS09702.1]
GT51 (4): K4K98_14420 [UWS07417.1]; K4K98_00440 (PbpC) [UWS08190.1]; K4K98_17960 (MtgA) [UWS08074.1]; K4K98_09705 [UWS06548.1]
GT107+GT107 (1): K4K98_04275 [UWS08910.1]
GT119 (2): K4K98_13030 (RodA) [UWS07155.1]; K4K98_04625 (FtsW) [UWS08974.1]
GTnc (7): K4K98_19225 [UWS10010.1]; K4K98_05735 [UWS09182.1]; K4K98_17875 [UWS08060.1]; K4K98_11925 [UWS06957.1]; K4K98_11170 [UWS06812.1]; K4K98_17140 [UWS07920.1]; K4K98_05295 [UWS09104.1]
CE4 (1): K4K98_02615 (PuuE) [UWS08595.1]
CE9 (2): K4K98_13700 (NagA) [UWS07284.1]; K4K98_10220 [UWS06641.1]
CE11 (1): K4K98_04675 (LpxC) [UWS08984.1]
CBM50 (3): K4K98_00180 [UWS08147.1]; K4K98_09240 [UWS06458.1]; K4K98_00175 [UWS08146.1]
CBM50+CBM50 (1): K4K98_05200 [UWS09087.1]